MapMan bin: Coenzyme metabolism > phylloquinone biosynthesis > 1,4-dihydroxy-2-naphtoate-phytyltransferase (MenA/ABC4)
Species: Secale cereale
Database: MapMan bin assignment (PLAZA 5.0)
Identifier: 7.14.7
Parent bin: Coenzyme metabolism > phylloquinone biosynthesis

Genes assigned to this bin (2):
- GWHGASIY036791
- GWHGASIY037563
